Pyruvate oxidation in Psychrobacter arcticus 273-4

Genome GCF_000012305.1 (Gammaproteobacteria); 3 of 10 orthologous groups present.

- AceF, Pyruvate/2-oxoglutarate dehydrogenase complex, dihydrolipoamide acyltransferase (E2) component (COG0508; EC 2.3.1.12): PSYC_RS00530 (WP_011279416.1, 410 aa), PSYC_RS06880 (WP_011280599.1, 578 aa)
  N(6)-[(R)-dihydrolipoyl]-L-lysyl-[protein] + acetyl-CoA = N(6)-[(R)-S(8)-acetyldihydrolipoyl]-L-lysyl-[protein] + CoA
- AceE, Pyruvate dehydrogenase complex, dehydrogenase (E1) component (COG2609; EC 1.2.4.1): PSYC_RS06885 (WP_011280600.1, 937 aa)
  N(6)-[(R)-lipoyl]-L-lysyl-[protein] + pyruvate + H(+) = N(6)-[(R)-S(8)-acetyldihydrolipoyl]-L-lysyl-[protein] + CO2
- PDC1, TPP-dependent 2-oxoacid decarboxylase, includes indolepyruvate decarboxylase (COG3961; EC 4.1.1.1): PSYC_RS04470 (WP_011280137.1, 556 aa)
  a 2-oxocarboxylate + H(+) = an aldehyde + CO2
Not found in this genome: AcoB (COG0022), PorA (COG0674), PorB (COG1013), PorG (COG1014), AcoA (COG1071), PorD (COG1144), PflD (COG1882)
